One subsystem of EMBL GEMs Sporosarcina koreensis Q1, a genome-scale metabolic model of Sporosarcina koreensis Q1: 7 reactions and 7 genes.
The model file names no subsystems; reactions are grouped by the subsystem or pathway that their identifiers have in BiGG, VMH, KEGG or MetaCyc, so a group may be only a fragment of its pathway.

1. 2-dehydro-3-deoxy-phosphogluconate aldolase, EC 4.1.2.55
   2-Dehydro-3-deoxy-D-gluconate 6-phosphate -> Glyceraldehyde 3-phosphate + Pyruvate  (cytosol)
   Genes: WP_060204071.1 or WP_060207362.1

2. Transaldolase, EC 2.2.1.2
   Glyceraldehyde 3-phosphate + Sedoheptulose 7-phosphate <-> D-Erythrose 4-phosphate + D-Fructose 6-phosphate  (cytosol)
   Genes: WP_060209468.1

3. Transketolase, EC 2.2.1.1
   D-Erythrose 4-phosphate + D-Xylulose 5-phosphate <-> D-Fructose 6-phosphate + Glyceraldehyde 3-phosphate  (cytosol)
   Genes: WP_060208736.1

4. Transketolase, EC 2.2.1.1
   Alpha-D-Ribose 5-phosphate + D-Xylulose 5-phosphate <-> Glyceraldehyde 3-phosphate + Sedoheptulose 7-phosphate  (cytosol)
   Genes: WP_060208736.1

5. Glucose 6 phosphate isomerase, EC 5.3.1.9
   D-Glucose 6-phosphate <-> Beta D glucose 6 phosphate  (cytosol)
   Genes: WP_060210035.1

6. Ribose-5-phosphate isomerase, EC 5.3.1.6
   Alpha-D-Ribose 5-phosphate <-> D-Ribulose 5-phosphate  (cytosol)
   Genes: WP_060209499.1

7. Ribulose 5-phosphate 3-epimerase, EC 5.1.3.1
   D-Ribulose 5-phosphate <-> D-Xylulose 5-phosphate  (cytosol)
   Genes: WP_060209034.1

Subsystem: Pentose phosphate pathway